A KEGG organism pathway
Organism: Chryseobacterium balustinum (Prokaryotes > Bacteria > Bacteroidota > Chryseobacterium)
The steps and any description are KEGG's general ones. This genome's genes are matched to them by orthology.
Only part of this genome's gene assignments is listed here.

[Interactions and regulation (reference wiring, genes placed by orthology)]
- EB354_17585 [nagZ] indirectly inhibits EB354_07090 [blaI].
- EB354_07090 [blaI] represses expression of bla-A.
- bla-A inhibits beta-Lactam antibiotics.
- beta-Lactam antibiotics inhibits EB354_19365 [mrcA], EB354_19265 [mrdA], EB354_20390 [ftsI] and the complex of EB354_06250 [acrB] + EB354_00920 [acrA] group (EB354_00920 [acrA], EB354_04750 [acrA], EB354_06245 [acrA], EB354_07955 [acrA], EB354_12150 [acrA], EB354_15675 [acrA]) + EB354_04680 [tolC] group (EB354_04680 [tolC], EB354_05965 [tolC], EB354_06240 [tolC], EB354_06575 [tolC], EB354_10795 [tolC], EB354_15135 [tolC], EB354_19860 [tolC], EB354_00910 [oprM], EB354_04760 [oprM], EB354_07945 [oprM], EB354_12140 [oprM], EB354_15665 [oprM]).
- blaCPS inhibits beta-Lactam antibiotics.

[Genes]
- EB354_17585: glycoside hydrolase family 3 protein [K01207; EC 3.2.1.52]
- EB354_07090: transcriptional regulator [K02171]
- EB354_00920: efflux RND transporter periplasmic adaptor subunit [K03585]
- EB354_04750: efflux RND transporter periplasmic adaptor subunit [K03585]
- EB354_06245: efflux RND transporter periplasmic adaptor subunit [K03585]
- EB354_07955: efflux RND transporter periplasmic adaptor subunit [K03585]
- EB354_12150: efflux RND transporter periplasmic adaptor subunit [K03585]
- EB354_15675: efflux RND transporter periplasmic adaptor subunit [K03585]
- EB354_20390: PASTA domain-containing protein [K03587; EC 3.4.16.4]
- EB354_19365: peptidoglycan glycosyltransferase [K05366; EC 2.4.99.28, 3.4.16.4]
- EB354_19265: peptidoglycan glycosyltransferase [K05515; EC 3.4.16.4]
- EB354_04680: TolC family protein [K12340]
- EB354_05965: TolC family protein [K12340]
- EB354_06240: TolC family protein [K12340]
- EB354_06575: TolC family protein [K12340]
- EB354_10795: TolC family protein [K12340]
- EB354_15135: TolC family protein [K12340]
- EB354_19860: TolC family protein [K12340]
- bla-A (EB354_12395): CGA/CIA family class A beta-lactamase [K17836; EC 3.5.2.6]
- blaCPS (EB354_15490): CPS family subclass B3 metallo-beta-lactamase [K17837; EC 3.5.2.6]
- EB354_06250: efflux RND transporter permease subunit [K18138]
- EB354_00910: efflux transporter outer membrane subunit [K18139]
- EB354_04760: TolC family protein [K18139]
- EB354_07945: efflux transporter outer membrane subunit [K18139]
- EB354_12140: efflux transporter outer membrane subunit [K18139]
- EB354_15665: TolC family protein [K18139]

This pathway is beta-Lactam resistance - Chryseobacterium balustinum.
KEGG pathway cbp01501
Class: Human Diseases > Drug resistance: antimicrobial

[Modules complete in this genome]
- beta-Lactam resistance, Bla system (M00627)
